Fatty acid oxidation in Jonquetella anthropi DSM 22815
Subsystem of AGORA2 Jonquetella anthropi DSM 22815, a genome-scale metabolic model of Jonquetella anthropi DSM 22815, version 2.01. It holds 9 reactions and 5 genes.
Reactions are grouped by the subsystem they have in other AGORA2 strains.

- Acetyl-CoA + Butanoyl-CoA <=> 3-Oxohexanoyl-CoA + CoA in the cytoplasm. acetyl-CoA C-acyltransferase (butanoyl-CoA) (r) (EC 2.3.1.16), encoded by JONANDRAFT_RS01045 or JONANDRAFT_RS01045. MetaNetX MNXR343.
- Acetyl-CoA + Hexanoyl-CoA (n-C6:0CoA) <=> 3-Oxooctanoyl-CoA + CoA in the cytoplasm. acetyl-CoA C-acyltransferase (hexanoyl-CoA) (r) (EC 2.3.1.16), encoded by JONANDRAFT_RS01045. MetaNetX MNXR344.
- Acetyl-CoA + Octanoyl-CoA (n-C8:0CoA) <=> 3-Oxodecanoyl-CoA + CoA in the cytoplasm. acetyl-CoA C-acyltransferase (octanoyl-CoA) (r) (EC 2.3.1.16), encoded by JONANDRAFT_RS01045. MetaNetX MNXR345.
- Acetyl-CoA + Decanoyl-CoA (n-C10:0CoA) <=> 3-Oxododecanoyl-CoA + CoA in the cytoplasm. acetyl-CoA C-acyltransferase (decanoyl-CoA) (r) (EC 2.3.1.16), encoded by JONANDRAFT_RS01045. MetaNetX MNXR346.
- Acetyl-CoA + Dodecanoyl-CoA (n-C12:0CoA) <=> 3-Oxotetradecanoyl-CoA + CoA in the cytoplasm. acetyl-CoA C-acyltransferase (dodecanoyl-CoA) (r) (EC 2.3.1.16), encoded by JONANDRAFT_RS01045. MetaNetX MNXR347.
- Acetyl-CoA + Tetradecanoyl-CoA (n-C14:0CoA) <=> 3-oxopalmitoyl-CoA(4-) + CoA in the cytoplasm. acetyl-CoA C-acyltransferase (tetradecanoyl-CoA) (r) (EC 2.3.1.16), encoded by JONANDRAFT_RS01045. MetaNetX MNXR348.
- Acetyl-CoA + ATP + Bicarbonate => ADP + H+ + Malonyl-CoA + phosphate in the cytoplasm. Acetyl Coenzyme A Carboxylase (EC 6.4.1.2), encoded by JONANDRAFT_RS03415. Rhea 11311; KEGG R00742; MetaNetX MNXR95219.
- acyl carrier protein + Malonyl-CoA <=> CoA + Malonyl-[acyl-carrier protein] in the cytoplasm. Malonyl Coenzyme A-Acp Transacylase (EC 2.3.1.85), encoded by JONANDRAFT_RS02235. MetaNetX MNXR35619.
- acyl carrier protein + Acetyl-CoA <=> Acetyl-ACP + CoA in the cytoplasm. Acetyl Coenzyme A Acp Transacylase (EC 2.3.1.38), encoded by JONANDRAFT_RS02250 and JONANDRAFT_RS06470. MetaNetX MNXR35617.

Genes: JONANDRAFT_RS01045, JONANDRAFT_RS03415, JONANDRAFT_RS02250, JONANDRAFT_RS06470, JONANDRAFT_RS02235